# Valine, leucine and isoleucine biosynthesis - Psychrobacter raelei
KEGG pathway prae00290
Organism: Psychrobacter raelei (Prokaryotes > Bacteria > other Gammaproteobacteria > Psychrobacter)
Genes are placed on KEGG's reference pathway by orthology. The organism may not use every step.
Only part of this genome's gene assignments is listed here.
Class: Metabolism > Amino acid metabolism

Valine/isoleucine biosynthesis, pyruvate => valine / 2-oxobutanoate => isoleucine (module M00019, complete in this genome):
1. Pyruvate => (S)-2-Acetolactate. (S)-2-Acetolactate + CO2 <=> 2 Pyruvate (R00226, EC 2.2.1.6). Catalysed by acetolactate synthase I/II/III large subunit: MN210_10085; acetolactate synthase I/III small subunit: ilvN (MN210_04220).
2. (S)-2-Acetolactate <=> 3-Hydroxy-3-methyl-2-oxobutanoic acid (R05071, EC 1.1.1.86). Catalysed by ketol-acid reductoisomerase: ilvC (MN210_04225).
3. 3-Hydroxy-3-methyl-2-oxobutanoic acid <=> (R)-2,3-Dihydroxy-3-methylbutanoate. (R)-2,3-Dihydroxy-3-methylbutanoate + NADP+ <=> 3-Hydroxy-3-methyl-2-oxobutanoic acid + NADPH + H+ (R04440, EC 1.1.1.86). Catalysed by ketol-acid reductoisomerase: ilvC.
* Alternative to steps 2-3: (S)-2-Acetolactate => (R)-2,3-Dihydroxy-3-methylbutanoate. (R)-2,3-Dihydroxy-3-methylbutanoate + NADP+ <=> (S)-2-Acetolactate + NADPH + H+ (R04439, EC 1.1.1.86). Catalysed by ketol-acid reductoisomerase: ilvC.
4. (R)-2,3-Dihydroxy-3-methylbutanoate => 3-Methyl-2-oxobutanoic acid. (R)-2,3-Dihydroxy-3-methylbutanoate <=> 3-Methyl-2-oxobutanoic acid + H2O (R04441, EC 4.2.1.9). Catalysed by dihydroxy-acid dehydratase: ilvD (MN210_09050).
5. 3-Methyl-2-oxobutanoic acid => L-Valine. Reaction R01214.
6. New starting compound: 2-Oxobutanoate => (S)-2-Aceto-2-hydroxybutanoate. Pyruvate + 2-Oxobutanoate <=> (S)-2-Aceto-2-hydroxybutanoate + CO2 (R08648, EC 2.2.1.6). Catalysed by acetolactate synthase I/II/III large subunit: MN210_10085; acetolactate synthase I/III small subunit: ilvN.
7. (S)-2-Aceto-2-hydroxybutanoate <=> (R)-3-Hydroxy-3-methyl-2-oxopentanoate (R05069, EC 1.1.1.86). Catalysed by ketol-acid reductoisomerase: ilvC.
8. (R)-3-Hydroxy-3-methyl-2-oxopentanoate <=> (R)-2,3-Dihydroxy-3-methylpentanoate. (R)-2,3-Dihydroxy-3-methylpentanoate + NADP+ <=> (R)-3-Hydroxy-3-methyl-2-oxopentanoate + NADPH + H+ (R05068, EC 1.1.1.86). Catalysed by ketol-acid reductoisomerase: ilvC.
9. (R)-2,3-Dihydroxy-3-methylpentanoate => (S)-3-Methyl-2-oxopentanoic acid. (R)-2,3-Dihydroxy-3-methylpentanoate <=> (S)-3-Methyl-2-oxopentanoic acid + H2O (R05070, EC 4.2.1.9). Catalysed by dihydroxy-acid dehydratase: ilvD.
10. (S)-3-Methyl-2-oxopentanoic acid => L-Isoleucine. Reaction R02199.

Leucine biosynthesis, 2-oxoisovalerate => 2-oxoisocaproate (module M00432, complete in this genome):
1. 3-Methyl-2-oxobutanoic acid + Acetyl-CoA => alpha-Isopropylmalate. alpha-Isopropylmalate + CoA <=> Acetyl-CoA + 3-Methyl-2-oxobutanoic acid + H2O (R01213, EC 2.3.3.13). Catalysed by 2-isopropylmalate synthase: leuA (MN210_06870).
2. alpha-Isopropylmalate <=> (2R,3S)-3-Isopropylmalate. alpha-Isopropylmalate <=> 2-Isopropylmaleate + H2O (R03968, EC 4.2.1.33). Catalysed by 3-isopropylmalate/(R)-2-methylmalate dehydratase large subunit: leuC (MN210_13400); 3-isopropylmalate/(R)-2-methylmalate dehydratase small subunit: leuD (MN210_13395). Then: (2R,3S)-3-Isopropylmalate <=> 2-Isopropylmaleate + H2O (R04001, EC 4.2.1.33). Catalysed by 3-isopropylmalate/(R)-2-methylmalate dehydratase large subunit: leuC; 3-isopropylmalate/(R)-2-methylmalate dehydratase small subunit: leuD.
3. (2R,3S)-3-Isopropylmalate => 4-Methyl-2-oxopentanoate. (2R,3S)-3-Isopropylmalate + NAD+ <=> (2S)-2-Isopropyl-3-oxosuccinate + NADH + H+ (R04426, EC 1.1.1.85). Catalysed by 3-isopropylmalate dehydrogenase: leuB (MN210_13390). Then: 4-Methyl-2-oxopentanoate + CO2 <=> (2S)-2-Isopropyl-3-oxosuccinate (R01652). Non-enzymatic.

Isoleucine biosynthesis, pyruvate => 2-oxobutanoate (module M00535, partly present):
1. Pyruvate => (R)-2-Methylmalate. Reaction R07399.
2. (R)-2-Methylmalate => 2-Methylmaleate. (R)-2-Methylmalate <=> 2-Methylmaleate + H2O (R03896, EC 4.2.1.35). Catalysed by 3-isopropylmalate/(R)-2-methylmalate dehydratase large subunit: leuC; 3-isopropylmalate/(R)-2-methylmalate dehydratase small subunit: leuD.
3. 2-Methylmaleate => D-erythro-3-Methylmalate. 2-Methylmaleate + H2O <=> D-erythro-3-Methylmalate (R03898, EC 4.2.1.35). Catalysed by 3-isopropylmalate/(R)-2-methylmalate dehydratase large subunit: leuC; 3-isopropylmalate/(R)-2-methylmalate dehydratase small subunit: leuD.
4. D-erythro-3-Methylmalate => 2-Oxobutanoate. 2-Oxobutanoate + CO2 + NADH + H+ <=> D-erythro-3-Methylmalate + NAD+ (R00994, EC 1.1.1.85). Catalysed by 3-isopropylmalate dehydrogenase: leuB.

Further reactions:
* L-Threonine => 2-Oxobutanoate. L-Threonine <=> 2-Oxobutanoate + Ammonia (R00996, EC 4.3.1.19). Catalysed by threonine dehydratase: ilvA (MN210_16670).

Modules complete in this genome:
* Valine/isoleucine biosynthesis, pyruvate => valine / 2-oxobutanoate => isoleucine (M00019)
* Isoleucine biosynthesis, threonine => 2-oxobutanoate => isoleucine (M00570)
* Leucine biosynthesis, 2-oxoisovalerate => 2-oxoisocaproate (M00432)
